One subsystem of Gut microbiome atlas model msp_1051, a genome-scale metabolic model of unclassified Gordonibacter (metagenomic species pangenome msp_1051): 3 reactions.
The model file names no subsystems; reactions are grouped by the subsystem or pathway that their identifiers have in BiGG, VMH, KEGG or MetaCyc, so a group may be only a fragment of its pathway.

reaction | equation | compartment | EC | gene rule | PMID
Indole-3-acetaldehyde:NAD+ oxidoreductase | H2O + NAD + Indoleacetaldehyde => NADH + 2 H+ + Indoleacetate | cytosol | 1.2.1.3 | - | -
Indole-3-acetamide amidohydrolase | H2O + Indole-3-acetamide => NH3 + Indoleacetate | cytosol | 3.5.1.4 | - | -
5-Hydroxyindoleacetaldehyde:NAD+ oxidoreductase | H2O + NAD + 5-Hydroxyindoleacetaldehyde => NADH + 2 H+ + 5-Hydroxyindoleacetate | cytosol | 1.2.1.3 | - | -

Subsystem: Tryptophan metabolism